# Vesicle trafficking > post-Golgi trafficking > clathrin coated vesicle (CCV) machinery > AP-1 trans-Golgi network cargo adaptor complex > small subunit sigma (AP1S)

Organism: Triticum aestivum
Source: MapMan bin assignment (PLAZA 5.0)

Genes assigned to this bin (2):
- LOC123113562 (AP-1 complex subunit sigma-1)
- LOC123123091 (AP-1 complex subunit sigma-1)

Identifier: 22.3.1.2.4
Parent bin: Vesicle trafficking > post-Golgi trafficking > clathrin coated vesicle (CCV) machinery > AP-1 trans-Golgi network cargo adaptor complex
